Organism: Brassica oleracea
Source: MapMan bin assignment (PLAZA 5.0)

ATP-dependent phosphofructokinase (2):
BolC3t20118H, BolC8t51631H

Fructose-1,6-bisphosphate aldolase (5):
BolC8t51724H, BolC3t19999H, BolC2t10999H, BolC1t00026H, BolC4t26654H

Triosephosphate isomerase (2):
BolC4t26638H, BolC8t51741H

Glyceraldehyde 3-phosphate dehydrogenase (3):
BolC6t38145H, BolC2t09664H, BolC5t30172H

Phosphoglycerate kinase (3):
BolC5t34180H, BolC3t16862H, BolC1t05180H

Phosphoglycerate mutase (3):
BolC2t09545H, BolC6t40219H, BolC7t42696H

Enolase (1):
BolC6t39851H

Pyruvate kinase (5):
BolC1t04072H, BolC2t08046H, BolC3t17555H, BolC5t32591H, BolC9t57142H

MapMan bin: Carbohydrate metabolism > plastidial glycolysis
Identifier: 3.12
Parent bin: Carbohydrate metabolism
Child terms with annotated genes: Carbohydrate metabolism > plastidial glycolysis > ATP-dependent phosphofructokinase (2); Carbohydrate metabolism > plastidial glycolysis > fructose-1,6-bisphosphate aldolase (5); Carbohydrate metabolism > plastidial glycolysis > triosephosphate isomerase (2); Carbohydrate metabolism > plastidial glycolysis > glyceraldehyde 3-phosphate dehydrogenase (3); Carbohydrate metabolism > plastidial glycolysis > phosphoglycerate kinase (3); Carbohydrate metabolism > plastidial glycolysis > phosphoglycerate mutase (3); Carbohydrate metabolism > plastidial glycolysis > enolase (1); Carbohydrate metabolism > plastidial glycolysis > pyruvate kinase (5)
